A KEGG organism pathway
Organism: Flagellimonas cixiensis (Prokaryotes > Bacteria > Bacteroidota > Flagellimonas)
Genes are placed on KEGG's reference pathway by orthology. The organism may not use every step.
Only part of this genome's gene assignments is listed here.

Genes
* rplJ (ABT310_10445): large subunit ribosomal protein L10 [K02864]
* rplK (ABT310_10435): large subunit ribosomal protein L11 [K02867]
* rplN (ABT310_03095): large subunit ribosomal protein L14 [K02874]
* rplO (ABT310_03050): large subunit ribosomal protein L15 [K02876]
* rplP (ABT310_03110): large subunit ribosomal protein L16 [K02878]
* rplR (ABT310_03065): large subunit ribosomal protein L18 [K02881]
* rplB (ABT310_03130): 50S ribosomal protein L2 [K02886]
* rplT (ABT310_10950): large subunit ribosomal protein L20 [K02887]
* rplV (ABT310_03120): large subunit ribosomal protein L22 [K02890]
* rplW (ABT310_03135): large subunit ribosomal protein L23 [K02892]
* rplX (ABT310_03090): large subunit ribosomal protein L24 [K02895]
* rpmA (ABT310_05070): large subunit ribosomal protein L27 [K02899]
* rpmB (ABT310_10665): large subunit ribosomal protein L28 [K02902]
* rpmC (ABT310_03105): large subunit ribosomal protein L29 [K02904]
* rplC (ABT310_03145): large subunit ribosomal protein L3 [K02906]
* rpmD (ABT310_03055): large subunit ribosomal protein L30 [K02907]
* rpmG (ABT310_10670): large subunit ribosomal protein L33 [K02913]
* rpmH (ABT310_00370): large subunit ribosomal protein L34 [K02914]
* rpmI (ABT310_10955): large subunit ribosomal protein L35 [K02916]
* ykgO (ABT310_03035): large subunit ribosomal protein L36 [K02919]
* rplE (ABT310_03085): large subunit ribosomal protein L5 [K02931]
* rplL (ABT310_10450): large subunit ribosomal protein L7/L12 [K02935]
* rplI (ABT310_00125): large subunit ribosomal protein L9 [K02939]
* rpsA (ABT310_11350): small subunit ribosomal protein S1 [K02945]
* rpsK (ABT310_03025): small subunit ribosomal protein S11 [K02948]
* rpsL (ABT310_03165): small subunit ribosomal protein S12 [K02950]
* rpsM (ABT310_03030): small subunit ribosomal protein S13 [K02952]
* rpsN (ABT310_03080): small subunit ribosomal protein S14 [K02954]
* rpsQ (ABT310_03100): small subunit ribosomal protein S17 [K02961]
* rpsR (ABT310_00130): small subunit ribosomal protein S18 [K02963]
* rpsS (ABT310_03125): small subunit ribosomal protein S19 [K02965]
* rpsB (ABT310_08565): small subunit ribosomal protein S2 [K02967]
* rpsC (ABT310_03115): small subunit ribosomal protein S3 [K02982]
* rpsD (ABT310_03020): small subunit ribosomal protein S4 [K02986]
* rpsE (ABT310_03060): small subunit ribosomal protein S5 [K02988]
* rpsF (ABT310_00135): small subunit ribosomal protein S6 [K02990]
* rpsG (ABT310_03160): small subunit ribosomal protein S7 [K02992]
* rpsH (ABT310_03075): small subunit ribosomal protein S8 [K02994]
* rpsI (ABT310_08570): small subunit ribosomal protein S9 [K02996]

Name of this pathway: Ribosome - Flagellimonas cixiensis
KEGG pathway fcx03010
Class: Genetic Information Processing > Translation
